Sulfur metabolism in Actinobacteria bacterium IMCC26256
Subsystem of KBase model GCF_001023575.1, a genome-scale metabolic model of Actinobacteria bacterium IMCC26256. It holds 3 reactions and 2 genes.
The model file names no subsystems; reactions are grouped by the subsystem or pathway that their identifiers have in BiGG, VMH, KEGG or MetaCyc, so a group may be only a fragment of its pathway.

reaction | equation | compartment | EC | gene rule | PMID
AMP,sulfite:thioredoxin-disulfide oxidoreductase(adenosine-5'-phosphosulfate-forming) | APS + trdrd -> AMP + H+ + Sulfite + trdox | cytosol | 1.8.4.10 | IMCC26256_RS03970 | -
adenosine 3',5'-bisphosphate,sulfite:oxidized-thioredoxin oxidoreductase (3'-phosphoadenosine-5'-phosphosulfate -forming) | 3-phosphoadenylylsulfate + trdrd -> Adenosine 3-5-bisphosphate + H+ + Sulfite + trdox | cytosol | 1.8.4.8 | IMCC26256_RS03970 | -
FMNH2-dependent monooxygenase (methanesulfonate) | O2 + FMNH2 + methanesulfonate -> H2O + FMN + Formaldehyde + H+ + Sulfite | cytosol | 1.14.14.34 | IMCC26256_RS03200 | -